RNA polymerase - Thermaerobacter composti
KEGG pathway tcp03020
Organism: Thermaerobacter composti (Prokaryotes > Bacteria > Clostridia > Thermaerobacter)
Genes are placed on KEGG's reference pathway by orthology. The organism may not use every step.
Only part of this genome's gene assignments is listed here.
Class: Genetic Information Processing > Transcription

Genes:
- Q5761_11805: DNA-directed RNA polymerase subunit alpha [K03040; EC 2.7.7.6]
- rpoB (Q5761_11980): DNA-directed RNA polymerase subunit beta [K03043; EC 2.7.7.6]
- rpoC (Q5761_11975): DNA-directed RNA polymerase subunit beta' [K03046; EC 2.7.7.6]
- rpoZ (Q5761_04505): DNA-directed RNA polymerase subunit omega [K03060; EC 2.7.7.6]
